ORGLA04G0119700 targets
Oryza glaberrima, PlantRegMap

Method: promoter motif matches that lie in conserved elements or pass the FunTFBS conservation filter

Targets with a functional binding site (FunTFBS) (10):
EPlOGLG00000002616, EPlOGLG00000008277, EPlOGLG00000016144, EPlOGLG00000020412, EPlOGLG00000029693, EPlOGLG00000030940, EPlOGLG00000035168, EPlOGLG00000040756, ORGLA07G0024200, ORGLA07G0210900

Targets with a motif in a conserved element (62):
EPlOGLG00000039545, ORGLA04G0236000, EPlOGLG00000028622, ORGLA04G0223600, EPlOGLG00000039754, EPlOGLG00000004330, ORGLA07G0130000, EPlOGLG00000017380, EPlOGLG00000017987, ORGLA06G0209300, EPlOGLG00000009679, EPlOGLG00000021936, EPlOGLG00000009232, EPlOGLG00000024428, ORGLA06G0211200, ORGLA09G0028500, EPlOGLG00000030116, ORGLA01G0089500, ORGLA01G0258900, EPlOGLG00000020113, EPlOGLG00000008100, ORGLA01G0154000, ORGLA01G0295900, EPlOGLG00000003003, ORGLA02G0195100,
EPlOGLG00000040684, EPlOGLG00000019636, ORGLA07G0221800, ORGLA11G0182800, ORGLA06G0049900, EPlOGLG00000004647, ORGLA04G0241000, ORGLA08G0229400, EPlOGLG00000029091, ORGLA06G0119700, EPlOGLG00000001440, EPlOGLG00000009339, ORGLA01G0092400, ORGLA07G0021800, EPlOGLG00000021388, EPlOGLG00000002829, ORGLA04G0173800, EPlOGLG00000006944, ORGLA05G0188300, EPlOGLG00000035578, ORGLA01G0150800, ORGLA06G0209200, EPlOGLG00000004670, ORGLA04G0231200, EPlOGLG00000021706,
ORGLA10G0123600, EPlOGLG00000014344, EPlOGLG00000009040, EPlOGLG00000018000, EPlOGLG00000011146, EPlOGLG00000039049, ORGLA05G0206600, EPlOGLG00000017104, ORGLA10G0013800, ORGLA02G0188800, EPlOGLG00000024322, ORGLA01G0293500
